One subsystem of AGORA2 Succinivibrio dextrinosolvens H5, a genome-scale metabolic model of Succinivibrio dextrinosolvens H5, version 2.01: 14 reactions and 19 genes.

- L-aspartate + ATP -> 4-Phospho-L-aspartate + ADP in the cytosol. aspartate kinase, irreversible, encoded by (g.244674.CDS.858 or g.244674.CDS.1046) or g.244674.CDS.543.
- L-Aspartate 4-semialdehyde + NADP+ + phosphate <-> 4-Phospho-L-aspartate + H+ + NADPH in the cytosol. aspartate-semialdehyde dehydrogenase (EC 1.2.1.11), encoded by (g.244674.CDS.1490 or g.244674.CDS.1124) or (g.244674.CDS.1490 or g.244674.CDS.1124).
- Choline + NAD+ -> betaine aldehyde + H+ + NADH in the cytosol. choline dehydrogenase (EC 1.1.1.-, 1.1.1.1), encoded by g.244674.CDS.1033 or g.244674.CDS.487.
- Dihydrolipolprotein + NAD+ -> H+ + Lipoylprotein + NADH in the cytosol. glycine-cleavage complex (EC 1.8.1.4), encoded by g.244674.CDS.199.
- L-homoserine + NAD+ <-> L-Aspartate 4-semialdehyde + H+ + NADH in the cytosol. homoserine dehydrogenase (NADH) (EC 1.1.1.3), encoded by g.244674.CDS.858 or g.244674.CDS.858.
- L-homoserine + NADP+ <-> L-Aspartate 4-semialdehyde + H+ + NADPH in the cytosol. homoserine dehydrogenase (NADPH) (EC 1.1.1.3), encoded by g.244674.CDS.858 or g.244674.CDS.858.
- ATP + L-homoserine -> ADP + H+ + O-phosphonato-L-homoserine(2-) in the cytosol. homoserine kinase (EC 2.7.1.39), encoded by g.244674.CDS.524.
- H2O + O-phosphonato-L-homoserine(2-) -> phosphate + L-threonine in the cytosol. Threonine Synthase (EC 4.2.3.1), encoded by g.244674.CDS.680.
- L-threonine -> 2-Oxobutanoate + Ammonium in the cytosol. L-Threonine Deaminase (EC 4.3.1.19), encoded by g.244674.CDS.753.
- 3-Phospho-D-glycerate + NAD+ <-> 3-phosphonatooxypyruvate(3-) + H+ + NADH in the cytosol. 3-Phospho-D-glycerateNAD+ 2-oxidoreductase (EC 1.1.1.95), encoded by g.244674.CDS.2071 or g.244674.CDS.1642.
- 3-phosphonatooxypyruvate(3-) + L-glutamate -> 2-Oxoglutarate + O-Phospho-L-serine in the cytosol. Phosphoserine Transaminase (EC 2.6.1.52), encoded by g.244674.CDS.131.
- H2O + O-Phospho-L-serine -> phosphate + L-serine in the cytosol. Phosphoserine Phosphatase (L-Serine) (EC 3.1.3.3), encoded by g.244674.CDS.1157 or g.244674.CDS.417.
- Hydrogen sulfide + L-serine -> L-cysteine + H2O in the cytosol. L-Serine hydro-lyase (adding homocysteine), encoded by g.244674.CDS.1843.
- L-serine + 5,6,7,8-Tetrahydrofolate <-> Glycine + H2O + 5,10-Methylenetetrahydrofolate in the cytosol. Glycine Hydroxymethyltransferase, Reversible (EC 2.1.2.1), encoded by g.244674.CDS.2134 or g.244674.CDS.726.

Subsystem: Glycine, serine, alanine, and threonine metabolism